Pathway: Ribosome - Ferroplasma acidiphilum
KEGG pathway fai03010
Organism: Ferroplasma acidiphilum (Prokaryotes > Archaea > Thermoplasmatota > Ferroplasma)
Derived from the reference map by orthology, which does not show that the pathway is active here.
Class: Genetic Information Processing > Translation

## Genes
  rrs (FAD_r1610): 16S ribosomal RNA [K01977]
  rrl (FAD_r1859): 23S ribosomal RNA [K01980]
  FAD_1619: 50S ribosomal protein L1P [K02863]
  FAD_1618: 50S ribosomal acidic stalk protein P0 [K02864]
  FAD_0226: 50S ribosomal protein L10e [K02866]
  FAD_1620: 50S ribosomal protein L11P [K02867]
  FAD_1617: 50S ribosomal acidic stalk protein P1 [K02869]
  FAD_1597: 50S ribosomal protein L13P [K02871]
  FAD_0169: 50S ribosomal protein L14P [K02874]
  FAD_0181: 50S ribosomal protein L15P [K02876]
  FAD_0480: 50S ribosomal protein L15e [K02877]
  FAD_0178: 50S ribosomal protein L18P [K02881]
  FAD_1598: 50S ribosomal protein L18e [K02883]
  FAD_0177: 50S ribosomal protein L19e [K02885]
  FAD_0161: 50S ribosomal protein L2P [K02886]
  FAD_0045: 50S ribosomal protein L21e [K02889]
  FAD_0163: 50S ribosomal protein L22P [K02890]
  FAD_0160: 50S ribosomal protein L23P [K02892]
  FAD_0170: 50S ribosomal protein L24P [K02895]
  FAD_0591: 50S ribosomal protein L24e [K02896]
  FAD_0165: 50S ribosomal protein L29P [K02904]
  FAD_0158: 50S ribosomal protein L3P [K02906]
  FAD_0180: 50S ribosomal protein L30P [K02907]
  FAD_0077: 50S ribosomal protein L31e [K02910]
  FAD_0176: 50S ribosomal protein L32e [K02912]
  FAD_0042: 50S ribosomal protein L37Ae [K02921]
  FAD_0189: 50S ribosomal protein L37e [K02922]
  FAD_0076: 50S ribosomal protein L39e [K02924]
  FAD_0331: 50S ribosomal protein L40e [K02927]
  FAD_1654: 50S ribosomal protein L44e [K02929]
  FAD_0159: 50S ribosomal protein L4P [K02930]
  FAD_0172: 50S ribosomal protein L5P [K02931]
  FAD_0175: 50S ribosomal protein L6P [K02933]
  FAD_0589: multifunctional RNA-binding protein L7Ae [K02936]
  FAD_1648: 30S ribosomal protein S10P [K02946]
  FAD_0262: 30S ribosomal protein S11P [K02948]
  FAD_0286: 30S ribosomal protein S12P [K02950]
  FAD_0260: 30S ribosomal protein S13P [K02952]
  FAD_0173: 30S ribosomal protein S14P [K02954]
  FAD_0245: 30S ribosomal protein S15P [K02956]
  FAD_0168: 30S ribosomal protein S17P [K02961]
  FAD_1442: 30S ribosomal protein S17e [K02962]
  FAD_0162: 30S ribosomal protein S19P [K02965]
  FAD_0074: 30S ribosomal protein S19e [K02966]
  FAD_1774: 30S ribosomal protein S2 [K02967]
  FAD_0458: 30S ribosomal protein S24e [K02974]
  FAD_0457: 30S ribosomal protein S27Ae [K02977]
  FAD_1655: 30S ribosomal protein S27e [K02978]
  FAD_0590: 30S ribosomal protein S28e [K02979]
  FAD_0164: 30S ribosomal protein S3P [K02982]
  FAD_0429: 30S ribosomal protein S3Ae [K02984]
  FAD_0261: 30S ribosomal protein S4P [K02986]
  FAD_0171: 30S ribosomal protein S4e [K02987]
  FAD_0179: 30S ribosomal protein S5P [K02988]
  FAD_0136: 30S ribosomal protein S6e [K02991]
  FAD_0285: 30S ribosomal protein S7P [K02992]
  FAD_0174: 30S ribosomal protein S8P [K02994]
  FAD_0412: 30S ribosomal protein S8e [K02995]
  FAD_1596: 30S ribosomal protein S9P [K02996]
